Organism: Aeribacillus pallidus KCTC3564, genome GCF_002243625.1 (Bacilli); 10 of 16 orthologous groups of one pathway present.

- RpoA, DNA-directed RNA polymerase, alpha subunit/40 kD subunit (COG0202): AP3564_RS05995 (WP_063387184.1, 314 aa)
- RpoB, DNA-directed RNA polymerase, beta subunit/140 kD subunit (COG0085): AP3564_RS05815 (WP_094244877.1, 1192 aa)
- RpoC, DNA-directed RNA polymerase, beta' subunit/160 kD subunit (COG0086): AP3564_RS05820 (WP_094244878.1, 1200 aa)
- RpoD, DNA-directed RNA polymerase, sigma subunit (sigma70/sigma32) (COG0568): AP3564_RS18765 (WP_063388054.1, 375 aa)
- RpoE, DNA-directed RNA polymerase specialized sigma subunit, sigma24 family (COG1595): AP3564_RS00405 (WP_063388899.1, 183 aa), AP3564_RS04180 (WP_063389046.1, 174 aa), AP3564_RS05770 (WP_094244875.1, 217 aa), AP3564_RS06170 (WP_063388712.1, 187 aa), AP3564_RS11605 (WP_094245485.1, 168 aa), AP3564_RS12080 (WP_063389353.1, 169 aa), AP3564_RS13775 (WP_063389561.1, 191 aa), AP3564_RS13900 (WP_094245727.1, 178 aa), AP3564_RS17830 (WP_094246152.1, 196 aa)
- RpoE, DNA-directed RNA polymerase, delta subunit (COG3343): AP3564_RS04170 (WP_198318548.1, 184 aa)
- RpoEps, DNA-dependent RNA polymerase auxiliary subunit epsilon (COG5503): AP3564_RS12915 (WP_063389639.1, 69 aa)
- RpoN, DNA-directed RNA polymerase specialized sigma subunit, sigma54 homolog (COG1508): AP3564_RS08930 (WP_094245231.1, 434 aa)
- RpoZ, DNA-directed RNA polymerase, subunit K/omega (COG1758): AP3564_RS16895 (WP_063388646.1, 66 aa)
- FliA, DNA-directed RNA polymerase specialized sigma subunit (COG1191): AP3564_RS06985 (WP_094244998.1, 261 aa), AP3564_RS16515 (WP_063386688.1, 256 aa)
Not found in this genome: RpoF (COG1460), RPB5 (COG2012), RPB7 (COG1095), RPB9 (COG1594), RPB11 (COG1761), RPC10 (COG1996)

Pathway or system: RNA polymerase.
